Gut microbiome atlas model msp_0510: Nitrotoluene degradation
Organism: [Clostridium] glycyrrhizinilyticum (metagenomic species pangenome msp_0510)
3 reactions.
The model file names no subsystems; reactions are grouped by the subsystem or pathway that their identifiers have in BiGG, VMH, KEGG or MetaCyc, so a group may be only a fragment of its pathway.

1. rxn07804, EC 1.-.-.-
   2 NADPH + 2 H+ + Trinitrotoluene -> H2O + 2 NADP + 4-Hydroxylamino-2,6-dinitrotoluene  (cytosol)

2. rxn07807, EC 1.-.-.-
   2 NADH + 2 H+ + Trinitrotoluene -> H2O + 2 NAD + 4-Hydroxylamino-2,6-dinitrotoluene  (cytosol)

3. rxn07832, EC 1.-.-.-
   2 NADH + 2 H+ + Trinitrotoluene <-> H2O + 2 NAD + 2-Hydroxylamino-4,6-dinitrotoluene  (cytosol)